L-valine degradation in Actinacidiphila paucisporea

Class: Amino-acid degradation. Proteins placed by automatic annotation (unreviewed entries).

Member: valine dehydrogenase (NAD(+)) (EC 1.4.1.23). Genes: SAMN05216499_103109 (A0A1M6YT48)
  L-valine + NAD(+) + H2O = 3-methyl-2-oxobutanoate + NH4(+) + NADH + H(+) [RHEA:30763]
